Thiamine metabolism - Stieleria bergensis SV_7m_r
KEGG pathway sber00730
Organism: Stieleria bergensis SV_7m_r (Prokaryotes > Bacteria > Planctomycetota > Pirellulales)
Derived from the reference map by orthology, which does not show that the pathway is active here.
Only part of this genome's gene assignments is listed here.
Class: Metabolism > Metabolism of cofactors and vitamins

Reactions
* Thiamin monophosphate => Thiamin diphosphate. ATP + Thiamin monophosphate <=> ADP + Thiamin diphosphate (R00617, EC 2.7.4.16). Catalysed by thiamine-monophosphate kinase: thiL (SV7mr_12470).
